EMBL GEMs Traorella massiliensis Marseille P3110: Transport, extracellular
Organism: Traorella massiliensis Marseille P3110
24 reactions and 7 genes.
The model file names no subsystems; reactions are grouped by the subsystem or pathway that their identifiers have in BiGG, VMH, KEGG or MetaCyc, so a group may be only a fragment of its pathway.

1. Acetaldehyde reversible transport
   Acetaldehyde [extracellular space] <-> Acetaldehyde [cytosol]
   Genes: none (spontaneous)

2. Acetate reversible transport via proton symport
   Acetate [extracellular space] + H+ [extracellular space] <-> Acetate [cytosol] + H+ [cytosol]

3. L alanine reversible transport via proton symport
   L-Alanine [extracellular space] + H+ [extracellular space] <-> L-Alanine [cytosol] + H+ [cytosol]
   Genes: WP_071442263.1

4. Benzoate transport (diffusion)
   Benzoate [extracellular space] <-> Benzoate [cytosol]
   Genes: none (spontaneous)

5. CO2 transporter via diffusion
   CO2 [extracellular space] <-> CO2 [cytosol]
   Genes: none (spontaneous)

6. Deoxycytidine transport in via proton symport
   Deoxycytidine [extracellular space] + H+ [extracellular space] -> Deoxycytidine [cytosol] + H+ [cytosol]

7. D lactate transport via proton symport
   H+ [extracellular space] + D-Lactate [extracellular space] <-> H+ [cytosol] + D-Lactate [cytosol]
   Genes: WP_071442709.1

8. Deoxyribose transport via ABC system
   ATP [cytosol] + H2O [cytosol] + Deoxyribose [extracellular space] -> ADP [cytosol] + H+ [cytosol] + Phosphate [cytosol] + Deoxyribose [cytosol]

9. Ethanolamine transport via diffusion  extracellular
   Ethanolamine [extracellular space] <-> Ethanolamine [cytosol]

10. Glycolate transport via proton symport, reversible
   Glycolate [extracellular space] + H+ [extracellular space] <-> Glycolate [cytosol] + H+ [cytosol]

11. Guanine reversible transport via proton symport
   Guanine [extracellular space] + H+ [extracellular space] -> Guanine [cytosol] + H+ [cytosol]
   Genes: WP_071442655.1

12. H2O transport via diffusion
   H2O [extracellular space] <-> H2O [cytosol]
   Genes: none (spontaneous)

13. H2St
   Hydrogen sulfide [extracellular space] <-> Hydrogen sulfide [cytosol]
   Genes: none (spontaneous)

14. HCO3 NAt
   Sodium [extracellular space] + Bicarbonate [extracellular space] <-> Bicarbonate [cytosol] + Sodium [cytosol]

15. Hypoxanthine reversible transport via proton symport
   H+ [extracellular space] + Hypoxanthine [extracellular space] -> H+ [cytosol] + Hypoxanthine [cytosol]
   Genes: WP_071442655.1

16. Potassium reversible transport  via proton symport
   H+ [extracellular space] + Potassium [extracellular space] -> H+ [cytosol] + Potassium [cytosol]
   Genes: WP_071441368.1 or WP_071442323.1 or (WP_071442323.1 and WP_071442324.1)

17. Nicotinamide acid uptake
   Nicotinamide [extracellular space] -> Nicotinamide [cytosol]

18. Ammonia reversible transport
   Ammonium [extracellular space] <-> Ammonium [cytosol]
   Genes: none (spontaneous)

19. NMN permease
   NMN [extracellular space] -> NMN [cytosol]

20. O2 transport  diffusion
   O2 [extracellular space] <-> O2 [cytosol]
   Genes: none (spontaneous)

21. Phosphate reversible transport via symport
   H+ [extracellular space] + Phosphate [extracellular space] <-> H+ [cytosol] + Phosphate [cytosol]
   Genes: WP_071441004.1

22. Pantothenate sodium symporter
   Sodium [extracellular space] + (R)-Pantothenate [extracellular space] <-> Sodium [cytosol] + (R)-Pantothenate [cytosol]

23. Thiamine transport in via proton symport
   H+ [extracellular space] + Thiamin [extracellular space] -> H+ [cytosol] + Thiamin [cytosol]

24. Urea transport via facilitate diffusion
   Urea [extracellular space] <-> Urea [cytosol]